Translesion synthesis by REV1

Organism: Bos taurus
Source: Reactome R-BTA-110312; GO: error-prone translesion synthesis (GO:0042276)

Inferred computationally, by protein orthology, from the curated human pathway; names of forms and residue numbers follow that pathway's proteins.

Parent pathway: Translesion synthesis by Y family DNA polymerases bypasses lesions on DNA template

References, PMID: 19153606, 16344468, 10760286, 23143872, 24449906, 20164194, 17517887, 22859296, 8658138, 10536157

Steps in order:

1. REV1 binds AP-dsDNA
Inputs: MonoUb:K164-PCNA:RPA:RFC:AP-DNA Template + REV1
Outputs: REV1:MonoUb:K164-PCNA:RPA:RFC:AP-DNA Template
Takes place in: nucleoplasm
Where:
  MonoUb:K164-PCNA:RPA:RFC:AP-DNA Template = complex of Ghost homologue of AP-DNA Template, MonoUb:K164-PCNA:RPA:RFC
  MonoUb:K164-PCNA:RPA:RFC = complex of MonoUb:K164-PCNA homotrimer, RPA heterotrimer, RFC Heteropentamer
  MonoUb:K164-PCNA homotrimer = complex of MonoUb:K164-PCNA, 2 PCNA
  MonoUb:K164-PCNA = complex of Ubiquitin, MonoUb-K164-PCNA
  Ubiquitin = any of UBB(1-76), UBA52(1-76), RPS27A(1-76), UBC(1-76)
  MonoUb-K164-PCNA: with ubiquitinylated lysine at 164
  RPA heterotrimer = complex of RPA2, RPA1, RPA3
  RFC Heteropentamer = complex of RFC5, RFC3, RFC2, RFC4, RFC1
  REV1:MonoUb:K164-PCNA:RPA:RFC:AP-DNA Template = complex of MonoUb:K164-PCNA:RPA:RFC:AP-DNA Template, REV1
References, PMID: 16344468, 10760286, 17517887, 10536157
Follows, from another pathway: RAD18:UBE2B or RBX1:CUL4:DDB1:DTL monoubiquitinates PCNA (in Recognition of DNA damage by PCNA-containing replication complex)
Followed by: step 2

2. REV1 inserts dCMP opposite to AP sites in DNA
Inputs: REV1:MonoUb:K164-PCNA:RPA:RFC:AP-DNA Template + dCTP
Outputs: REV1:MonoUb:K164-PCNA:RPA:RFC:(AP:Cyt)-DNA Template
Takes place in: nucleoplasm
Catalysed by: REV1:MonoUb:K164-PCNA:RPA:RFC:AP-DNA Template, deoxycytidyl transferase activity (active unit: REV1)
Where:
  REV1:MonoUb:K164-PCNA:RPA:RFC:(AP:Cyt)-DNA Template = complex of MonoUb:K164-PCNA:RPA:RFC:(AP:Cyt)-dsDNA, REV1
  MonoUb:K164-PCNA:RPA:RFC:(AP:Cyt)-dsDNA = complex of Ghost homologue of (AP:Cyt)-DNA Template, MonoUb:K164-PCNA:RPA:RFC
References, PMID: 11917024, 10760286, 8751446, 10536157

Participating genes (14): PCNA, REV1, RFC1, RFC2, RFC3, RFC4, RFC5, RPA1, RPA2, RPA3, RPS27A, UBA52, UBB, UBC